Pathway: Streptomycin biosynthesis - Profundibacter amoris
KEGG pathway pamo00521
Organism: Profundibacter amoris (Prokaryotes > Bacteria > Alphaproteobacteria > Profundibacter)
The steps and any description are KEGG's general ones. This genome's genes are matched to them by orthology.
Only part of this genome's gene assignments is listed here.
Class: Metabolism > Biosynthesis of other secondary metabolites

dTDP-L-Rha biosynthesis, Glc-1P => dTDP-L-Rha (module M00793, complete in this genome)
(1) D-Glucose 1-phosphate => dTDP-glucose. dTTP + D-Glucose 1-phosphate <=> Diphosphate + dTDP-glucose (R02328, EC 2.7.7.24). Catalysed by glucose-1-phosphate thymidylyltransferase: rfbA (BAR1_11885).
(2) dTDP-glucose => dTDP-4-oxo-6-deoxy-D-glucose. dTDP-glucose <=> dTDP-4-oxo-6-deoxy-D-glucose + H2O (R06513, EC 4.2.1.46). Catalysed by dTDP-glucose 4,6-dehydratase: rfbB (BAR1_11875).
(3) dTDP-4-oxo-6-deoxy-D-glucose <=> dTDP-4-dehydro-beta-L-rhamnose (R06514, EC 5.1.3.13). Catalysed by dTDP-4-dehydrorhamnose 3,5-epimerase: rfbC (BAR1_07100), rfbC (BAR1_11870).
(4) dTDP-4-dehydro-beta-L-rhamnose => dTDP-L-rhamnose. dTDP-L-rhamnose + NADP+ <=> dTDP-4-dehydro-beta-L-rhamnose + NADPH + H+ (R02777, EC 1.1.1.133). Catalysed by dTDP-4-dehydrorhamnose reductase: rfbD (BAR1_11880).

Further reactions
* D-Glucose 1-phosphate <=> D-Glucose 6-phosphate (R08639, EC 5.4.2.2). Catalysed by phosphomannomutase / phosphoglucomutase: BAR1_02660.

Modules complete in this genome
* dTDP-L-Rha biosynthesis, Glc-1P => dTDP-L-Rha (M00793)
